# Acarbose and validamycin biosynthesis - Carnobacterium divergens
KEGG pathway cdj00525
Organism: Carnobacterium divergens (Prokaryotes > Bacteria > Bacilli > Carnobacterium)
Derived from the reference map by orthology, which does not show that the pathway is active here.
Class: Metabolism > Biosynthesis of other secondary metabolites

Reactions
  D-Glucose 1-phosphate => dTDP-glucose. dTTP + D-Glucose 1-phosphate <=> Diphosphate + dTDP-glucose (R02328, EC 2.7.7.24). Catalysed by glucose-1-phosphate thymidylyltransferase: BFC22_03490.
  dTDP-glucose => dTDP-4-oxo-6-deoxy-D-glucose. dTDP-glucose <=> dTDP-4-oxo-6-deoxy-D-glucose + H2O (R06513, EC 4.2.1.46). Catalysed by dTDP-glucose 4,6-dehydratase: BFC22_03500.
